Organism: Metabacillus idriensis. Proteins placed by automatic annotation (unreviewed entries).

Sub-pathway: D-fructose 6-phosphate from N-acetylneuraminate
Step 5 of 5: glucosamine-6-phosphate deaminase (EC 3.5.99.6). Genes: nagB (GJU41_04125, A0A6I2M6K6)
  alpha-D-glucosamine 6-phosphate + H2O = beta-D-fructose 6-phosphate + NH4(+) [RHEA:12172]

Pathway: N-acetylneuraminate degradation (amino-sugar metabolism) in Metabacillus idriensis.
